MapMan bin: Phytohormone action > abscisic acid > perception and signalling > perception modulator (SOAR)
Species: Gossypium hirsutum
Database: MapMan bin assignment (PLAZA 5.0)
Identifier: 11.1.2.7
Parent bin: Phytohormone action > abscisic acid > perception and signalling

Genes assigned to this bin (4):
- Gohir.A06G047500
- Gohir.A08G092100
- Gohir.D06G047551
- Gohir.D08G102400
